Organism: Candidatus Chryseobacterium massiliense. Proteins placed by automatic annotation (unreviewed entries).

Member: glutathione gamma-glutamate hydrolase (EC 3.4.19.13); gamma-glutamyltransferase (EC 2.3.2.2). Genes: ggt (DRF68_07650, A0A3D9BBZ2)
  glutathione + H2O = L-cysteinylglycine + L-glutamate [RHEA:28807]
  an N-terminal (5-L-glutamyl)-[peptide] + an alpha-amino acid = 5-L-glutamyl amino acid + an N-terminal L-alpha-aminoacyl-[peptide] [RHEA:23904]
  an S-substituted glutathione + H2O = an S-substituted L-cysteinylglycine + L-glutamate [RHEA:59468]

Pathway: glutathione metabolism (sulfur metabolism) in Candidatus Chryseobacterium massiliense.
